Organism: Colletotrichum asianum. Proteins placed by automatic annotation (unreviewed entries).

Sub-pathway: 7,8-dihydroneopterin triphosphate from GTP
Step 1 of 1: GTP cyclohydrolase I (EC 3.5.4.16). Genes: GQ607_012060 (A0A8H3ZIN9)
  GTP + H2O = 7,8-dihydroneopterin 3'-triphosphate + formate + H(+) [RHEA:17473]

Pathway: 7,8-dihydroneopterin triphosphate biosynthesis (cofactor biosynthesis) in Colletotrichum asianum.
